Transport, Vacuolar in Dickeya dadantii 3937
Subsystem of KBase model GCF_000147055.1, a genome-scale metabolic model of Dickeya dadantii 3937. It holds 3 reactions and 4 genes.
The model file names no subsystems; reactions are grouped by the subsystem or pathway that their identifiers have in BiGG, VMH, KEGG or MetaCyc, so a group may be only a fragment of its pathway.

1. H2Ot5 (rxn05319_c0)
   H2O [cytosol] -> H2O [extracellular space]

2. GLUt2 (rxn05297_c0)
   L-Glutamate [extracellular space] + H+ [extracellular space] <-> L-Glutamate [cytosol] + H+ [cytosol]
   Genes: DDA3937_RS07395 and DDA3937_RS07490

3. L-lysine transport out via proton antiport reversible (rxn05305_c0)
   L-Lysine [cytosol] + H+ [extracellular space] <-> L-Lysine [extracellular space] + H+ [cytosol]
   Genes: DDA3937_RS02115 and DDA3937_RS19420

Genes: DDA3937_RS07395, DDA3937_RS07490, DDA3937_RS02115, DDA3937_RS19420